Organism: Sus scrofa

Receptors in cell-cell communication lists:
- EGFR: listed by ConnectomeDB2025; inferred from the human pair; PMID 29606349
- PLXNB2: listed by ConnectomeDB2025; inferred from the human pair; PMID 29100074

Ligand: ANG
Protein name: Angiogenin